# RNA degradation - Guyparkeria halophila
KEGG pathway ghl03018
Organism: Guyparkeria halophila (Prokaryotes > Bacteria > other Gammaproteobacteria > Guyparkeria)
Derived from the reference map by orthology, which does not show that the pathway is active here.
Class: Genetic Information Processing > Folding, sorting and degradation

## Genes
* GM160_09330: RNA pyrophosphohydrolase [K08311; EC 3.6.1.-]
* GM160_07825: ribonuclease E [K08300; EC 3.1.26.12]
* GM160_04740: phosphopyruvate hydratase [K01689; EC 4.2.1.11]
* pnp (GM160_03085): polyribonucleotide nucleotidyltransferase [K00962; EC 2.7.7.8]
* GM160_03810: DEAD/DEAH box helicase [K11927; EC 5.6.2.7]
* rnr (GM160_10055): ribonuclease R [K12573; EC 3.1.13.1]
* GM160_05085: DEAD/DEAH box helicase [K05592; EC 5.6.2.7]
* recQ (GM160_08615): DNA helicase RecQ [K03654; EC 5.6.2.4]
* rho (GM160_11605): transcription termination factor Rho [K03628]
* dnaK (GM160_03040): molecular chaperone DnaK [K04043]
* groL (GM160_02875): chaperonin GroEL [K04077; EC 5.6.1.7]
* hfq (GM160_09625): RNA chaperone Hfq [K03666]
* ppk1 (GM160_11335): polyphosphate kinase 1 [K00937; EC 2.7.4.1]
* pcnB (GM160_07495): polynucleotide adenylyltransferase PcnB [K00970; EC 2.7.7.19]
